# Phosphotransferase system (PTS) - Thiopseudomonas alkaliphila
KEGG pathway pbb02060
Organism: Thiopseudomonas alkaliphila (Prokaryotes > Bacteria > other Gammaproteobacteria > Thiopseudomonas)
Derived from the reference map by orthology, which does not show that the pathway is active here.
Class: Environmental Information Processing > Membrane transport

[Interactions and regulation (reference wiring, genes placed by orthology)]
Nitrogen is linked to AKN87_00520 [ptsN] (relation type not given).

[Genes]
AKN87_00510: hypothetical protein [K02784]
AKN87_07685: phosphoenolpyruvate-protein phosphotransferase [K08484; EC 2.7.3.9]
AKN87_00520: PTS fructose transporter subunit IIA [K02806; EC 2.7.1.-]
